A KEGG organism pathway
Organism: Thauera humireducens Piv1 (Prokaryotes > Bacteria > Betaproteobacteria > Thauera)
Projected from a reference pathway through KEGG orthologs, so not all of it need apply to this organism.

Reaction sequence 1:
1. Nitrate <=> Nitrite. Nitrite + Acceptor + H2O <=> Nitrate + Reduced acceptor (R00798, EC 1.7.99.-). Catalysed by nitrate reductase (cytochrome): napA (C4PIVTH_1227); nitrate reductase (cytochrome), electron transfer subunit: napB (C4PIVTH_1224).
Alternative to step 1: Nitrate => Nitrite. 2 Ferrocytochrome + Nitrate <=> 2 Ferricytochrome + Nitrite + H2O (R03071, EC 1.9.6.1). Catalysed by nitrate reductase (cytochrome): napA.
2. Nitrite => Nitric oxide. Nitric oxide + H2O + Ferricytochrome c <=> Nitrite + Ferrocytochrome c + H+ (R00783, EC 1.7.2.1). Catalysed by nitrite reductase (NO-forming) / hydroxylamine reductase: nirS (C4PIVTH_2983), nirS (C4PIVTH_3931). Alternatively: Nitric oxide + H2O + Oxidized azurin <=> Nitrite + Reduced azurin + H+ (R00785, EC 1.7.2.1). Catalysed by nitrite reductase (NO-forming) / hydroxylamine reductase: nirS.
3. Nitric oxide => Nitrous oxide. 2 Nitric oxide + 2 Ferrocytochrome c + 2 H+ <=> Nitrous oxide + 2 Ferricytochrome c + H2O (R00294, EC 1.7.2.5). Catalysed by nitric oxide reductase subunit C: norC (C4PIVTH_3905); nitric oxide reductase subunit B: norB (C4PIVTH_3906).
4. Nitrous oxide => Nitrogen. Nitrogen + 2 Ferricytochrome c + H2O <=> Nitrous oxide + 2 Ferrocytochrome c + 2 H+ (R02804, EC 1.7.2.4). Catalysed by nitrous-oxide reductase: nosZ (C4PIVTH_1849).

Further reactions:
Ammonia => L-Glutamine. ATP + L-Glutamate + Ammonia <=> ADP + Orthophosphate + L-Glutamine (R00253, EC 6.3.1.2). Catalysed by glutamine synthetase: glnA (C4PIVTH_1831).
L-Glutamate <=> Ammonia. L-Glutamate + NAD+ + H2O <=> 2-Oxoglutarate + Ammonia + NADH + H+ (R00243, EC 1.4.1.3). Catalysed by glutamate dehydrogenase (NAD(P)+): gdhA (C4PIVTH_0834).
L-Glutamate <=> Ammonia. L-Glutamate + NADP+ + H2O <=> 2-Oxoglutarate + Ammonia + NADPH + H+ (R00248, EC 1.4.1.13, 1.4.1.3, 1.4.1.4). Catalysed by glutamate dehydrogenase (NAD(P)+): gdhA; glutamate dehydrogenase (NADP+): gdhA (C4PIVTH_1495); glutamate synthase (NADPH) large chain: gltB (C4PIVTH_0713); glutamate synthase (NADPH) small chain: gltD (C4PIVTH_0712).
L-Glutamine => L-Glutamate. 2 L-Glutamate + NADP+ <=> L-Glutamine + 2-Oxoglutarate + NADPH + H+ (R00114, EC 1.4.1.13). Catalysed by glutamate synthase (NADPH) large chain: gltB; glutamate synthase (NADPH) small chain: gltD.
CO2 => HCO3-. HCO3- + H+ <=> CO2 + H2O (R10092, EC 4.2.1.1). Catalysed by carbonic anhydrase: C4PIVTH_0890, can (C4PIVTH_1257); carbonic anhydrase: C4PIVTH_4046.
Hydroxylamine => Ammonia. Ammonia + NAD+ + H2O <=> Hydroxylamine + NADH + H+ (R00143, EC 1.7.99.1). Catalysed by nitrite reductase (NO-forming) / hydroxylamine reductase: nirS.
2-Nitropropane => Nitrite. Ethylnitronate + Oxygen + Reduced FMN <=> Acetaldehyde + Nitrite + FMN + H2O (R00025, EC 1.13.12.16). Catalysed by nitronate monooxygenase: C4PIVTH_1498, C4PIVTH_2162.
Formamide => Ammonia + Formate. Formamide + H2O <=> Formate + Ammonia (R00524, EC 3.5.1.49). Catalysed by formamidase: fmdA (C4PIVTH_0991).

The pathway described above: Nitrogen metabolism - Thauera humireducens Piv1
KEGG pathway thau00910
Class: Metabolism > Energy metabolism

The biological process of the nitrogen cycle is a complex interplay among different microorganisms catalyzing different reactions, where nitrogen is found in various oxidation states ranging from +5 in nitrate to -3 in ammonia. The core nitrogen cycle involves four reduction pathways and two oxidation pathways. Nitrogen fixation is the process of reducing atmospheric molecular nitrogen to ammonia, a biologically useful reduced form incorporated into amino acids and other vital compounds. The ability of fixing atmospheric nitrogen by the nitrogenase enzyme complex is present in restricted prokaryotes (diazotrophs). The other reduction pathways are assimilatory nitrate reduction and dissimilatory nitrate reduction both for conversion to ammonia, and denitrification. Denitrification is a respiration in which nitrate or nitrite is reduced as a terminal electron acceptor under low oxygen or anoxic conditions, producing gaseous nitrogen compounds (N2, NO and N2O) to the atmosphere. The two oxidation pathways are nitrification and anaerobic ammonium oxidation (anammox). Nitrification is the oxidation of ammonia (NH3) with oxygen into nitrite followed by the oxidation of nitrite into nitrate. The first step is performed by ammonia-oxidizing microorganisms (e.g., Nitrosomonas and Nitrosococcus) and the second step by nitrite-oxidizing microorganisms (e.g., Nitrobacter). Anammox is a biochemical process of oxidizing ammonium (NH4+) into dinitrogen gas (N2) using nitrite as an electron acceptor. It occurs in the anammoxosome, a membrane bound compartment inside the cytoplasm, of anammox bacteria (e.g., Planctomycetes).

Modules complete in this genome:
Denitrification, nitrate => nitrogen (M00529)
